# Vancomycin resistance - Tropicibacter oceani
KEGG pathway try01502
Organism: Tropicibacter oceani (Prokaryotes > Bacteria > Alphaproteobacteria > Tropicibacter)
Genes are placed on KEGG's reference pathway by orthology. The organism may not use every step.
Class: Human Diseases > Drug resistance: antimicrobial

Genes
- QF118_15425: D-alanine--D-alanine ligase [K01921; EC 6.3.2.4]
- alr (QF118_14205): alanine racemase [K01775; EC 5.1.1.1]
- murF (QF118_15700): UDP-N-acetylmuramoyl-tripeptide--D-alanyl-D-alanine ligase [K01929; EC 6.3.2.10]
- mraY (QF118_15695): phospho-N-acetylmuramoyl-pentapeptide-transferase [K01000; EC 2.7.8.13]
- QF118_15475: UDP-N-acetylglucosamine--N-acetylmuramyl-(pentapeptide) pyrophosphoryl-undecaprenol N-acetylglucosamine transferase [K02563; EC 2.4.1.227]
